Protoporphyrin-IX biosynthesis in Actibacterium atlanticum

Class: Porphyrin-containing compound metabolism. Proteins placed by automatic annotation (unreviewed entries).

Sub-pathway: 5-aminolevulinate from glycine
Step 1 of 1: 5-aminolevulinate synthase (EC 2.3.1.37). Genes: ATO10_01340 (A0A058ZP79)
  succinyl-CoA + glycine + H(+) = 5-aminolevulinate + CO2 + CoA [RHEA:12921]

Sub-pathway: coproporphyrinogen-III from 5-aminolevulinate
Step 1 of 4: porphobilinogen synthase (EC 4.2.1.24). Genes: ATO10_03065 (A0A058ZRE7)
  2 5-aminolevulinate = porphobilinogen + 2 H2O + H(+) [RHEA:24064]
Step 2 of 4: hydroxymethylbilane synthase (EC 2.5.1.61). Genes: hemC (ATO10_13669, A0A058ZI64)
  4 porphobilinogen + H2O = hydroxymethylbilane + 4 NH4(+) [RHEA:13185]
Step 4 of 4: uroporphyrinogen decarboxylase (EC 4.1.1.37). Genes: hemE (ATO10_13664, A0A058ZJ93)
  uroporphyrinogen III + 4 H(+) = coproporphyrinogen III + 4 CO2 [RHEA:19865]

Sub-pathway: protoporphyrin-IX from protoporphyrinogen-IX
Step 1 of 1. Genes: ATO10_06326 (A0A058ZNY2)
  protoporphyrinogen IX + 3 A = protoporphyrin IX + 3 AH2 [RHEA:62000]
